Organism: Microvirga makkahensis. Proteins placed by automatic annotation (unreviewed entries).

Member: enoyl-[acyl-carrier-protein] reductase (NADH) (EC 1.3.1.9). Genes: fabI (GR328_10560, A0A7X3MRJ3), fabI (GR328_15960, A0A7X3MTE7)
  a 2,3-saturated acyl-[ACP] + NAD(+) = a (2E)-enoyl-[ACP] + NADH + H(+) [RHEA:10240]
Member: beta-ketoacyl-[acyl-carrier-protein] synthase III (EC 2.3.1.180). Genes: fabH (GR328_05930, A0A7X3MPW9)
  malonyl-[ACP] + acetyl-CoA + H(+) = 3-oxobutanoyl-[ACP] + CO2 + CoA [RHEA:12080]
Member: 3-hydroxyacyl-[acyl-carrier-protein] dehydratase (EC 4.2.1.59); trans-2-decenoyl-[acyl-carrier-protein] isomerase (EC 5.3.3.14). Genes: fabA (GR328_10570, A0A7X3MRN7)
  a (3R)-hydroxyacyl-[ACP] = a (2E)-enoyl-[ACP] + H2O [RHEA:13097]
  (3R)-hydroxydecanoyl-[ACP] = (2E)-decenoyl-[ACP] + H2O [RHEA:41860]
  (2E)-decenoyl-[ACP] = (3Z)-decenoyl-[ACP] [RHEA:23568]
Member: 3-oxoacyl-[acyl-carrier-protein] reductase (EC 1.1.1.100). Genes: fabG (GR328_14110, A0A7X3SPL7)
  a (3R)-hydroxyacyl-[ACP] + NADP(+) = a 3-oxoacyl-[ACP] + NADPH + H(+) [RHEA:17397]
Member: beta-ketoacyl-[acyl-carrier-protein] synthase I (EC 2.3.1.41); beta-ketoacyl-[acyl-carrier-protein] synthase II (EC 2.3.1.179). Genes: fabF (GR328_14100, A0A7X3MT16)
  a fatty acyl-[ACP] + malonyl-[ACP] + H(+) = a 3-oxoacyl-[ACP] + holo-[ACP] + CO2 [RHEA:22836]
  (9Z)-hexadecenoyl-[ACP] + malonyl-[ACP] + H(+) = 3-oxo-(11Z)-octadecenoyl-[ACP] + holo-[ACP] + CO2 [RHEA:55040]
Other members. Genes: accB (GR328_13335, A0A7X3MSJ4), acpP (GR328_14105, A0A7X3MSY5)

Pathway: fatty acid biosynthesis (lipid metabolism) in Microvirga makkahensis.
